Glycerophospholipid metabolism - Paenibacillus mucilaginosus KNP414
KEGG pathway pms00564
Organism: Paenibacillus mucilaginosus KNP414 (Prokaryotes > Bacteria > Bacilli > Paenibacillus)
Projected from a reference pathway through KEGG orthologs, so not all of it need apply to this organism.
Class: Metabolism > Lipid metabolism

## Phosphatidylcholine (PC) biosynthesis, PE => PC (module M00091, complete in this genome)
Step 1: Phosphatidylethanolamine => Phosphatidyl-N-methylethanolamine. S-Adenosyl-L-methionine + Phosphatidylethanolamine <=> S-Adenosyl-L-homocysteine + Phosphatidyl-N-methylethanolamine (R02056, EC 2.1.1.17). Catalysed by phosphatidylethanolamine/phosphatidyl-N-methylethanolamine N-methyltransferase: KNP414_06519.
Step 2: Phosphatidyl-N-methylethanolamine => Phosphatidyl-N-dimethylethanolamine. S-Adenosyl-L-methionine + Phosphatidyl-N-methylethanolamine <=> S-Adenosyl-L-homocysteine + Phosphatidyl-N-dimethylethanolamine (R03424, EC 2.1.1.71). Catalysed by phosphatidylethanolamine/phosphatidyl-N-methylethanolamine N-methyltransferase: KNP414_06519.
Step 3: Phosphatidyl-N-dimethylethanolamine => Phosphatidylcholine. S-Adenosyl-L-methionine + Phosphatidyl-N-dimethylethanolamine <=> S-Adenosyl-L-homocysteine + Phosphatidylcholine (R01320, EC 2.1.1.71). Catalysed by phosphatidylethanolamine/phosphatidyl-N-methylethanolamine N-methyltransferase: KNP414_06519.

## Phosphatidylethanolamine (PE) biosynthesis, PA => PS => PE (module M00093, complete in this genome)
Step 1: Phosphatidate => CDP-diacylglycerol. CTP + Phosphatidate <=> Diphosphate + CDP-diacylglycerol (R01799, EC 2.7.7.41). Catalysed by phosphatidate cytidylyltransferase: KNP414_05781.
Step 2: CDP-diacylglycerol => Phosphatidylserine. CDP-diacylglycerol + L-Serine <=> CMP + Phosphatidylserine (R01800, EC 2.7.8.8). Catalysed by CDP-diacylglycerol---serine O-phosphatidyltransferase: KNP414_07550.
Step 3: Phosphatidylserine => Phosphatidylethanolamine. Phosphatidylserine <=> Phosphatidylethanolamine + CO2 (R02055, EC 4.1.1.65). Catalysed by phosphatidylserine decarboxylase: KNP414_06570.

## Further reactions
1,2-Diacyl-sn-glycerol => Phosphatidate. ATP + 1,2-Diacyl-sn-glycerol <=> ADP + Phosphatidate (R02240, EC 2.7.1.107). Catalysed by diacylglycerol kinase (ATP): KNP414_07252.
sn-Glycero-3-phosphocholine => sn-Glycerol 3-phosphate + Choline. sn-Glycero-3-phosphocholine + H2O <=> Choline + sn-Glycerol 3-phosphate (R01030, EC 3.1.4.46). Catalysed by glycerophosphoryl diester phosphodiesterase: KNP414_00654, KNP414_06040, KNP414_03803.
sn-Glycerol 3-phosphate <=> Glycerone phosphate. sn-Glycerol 3-phosphate + NAD+ <=> Glycerone phosphate + NADH + H+ (R00842, EC 1.1.1.94). Catalysed by glycerol-3-phosphate dehydrogenase (NAD(P)+): gpsA (KNP414_02768).
1-Acyl-sn-glycerol 3-phosphate => Phosphatidate. Phosphatidate + CoA <=> 1-Acyl-sn-glycerol 3-phosphate + Acyl-CoA (R02241, EC 2.3.1.51). Catalysed by 1-acyl-sn-glycerol-3-phosphate acyltransferase: KNP414_04201, KNP414_02760.
Glycerone phosphate => sn-Glycerol 1-phosphate. sn-Glycerol 1-phosphate + NAD+ <=> Glycerone phosphate + NADH + H+ (R05679, EC 1.1.1.261). Catalysed by glycerol-1-phosphate dehydrogenase [NAD(P)+]: KNP414_06688.
sn-Glycerol 1-phosphate => Heptaprenylglyceryl phosphate. sn-Glycerol 1-phosphate + all-trans-Heptaprenyl diphosphate <=> Heptaprenylglyceryl phosphate + Diphosphate (R12699, EC 2.5.1.-). Catalysed by heptaprenylglyceryl phosphate synthase: pcrB (KNP414_00173).
Heptaprenylglycerol => Diacetylheptaprenylglycerol. Heptaprenylglycerol + 2 Acetyl-CoA <=> Diacetylheptaprenylglycerol + 2 CoA (R12701, EC 2.3.1.-). Catalysed by heptaprenylglycerol acetyltransferase: yvoF (KNP414_00191).
Glycerone phosphate => sn-Glycerol 1-phosphate. sn-Glycerol 1-phosphate + NADP+ <=> Glycerone phosphate + NADPH + H+ (R05680, EC 1.1.1.261). Catalysed by glycerol-1-phosphate dehydrogenase [NAD(P)+]: KNP414_06688.
sn-Glycerol 3-phosphate <=> Glycerone phosphate. sn-Glycerol 3-phosphate + NADP+ <=> Glycerone phosphate + NADPH + H+ (R00844, EC 1.1.1.94). Catalysed by glycerol-3-phosphate dehydrogenase (NAD(P)+): gpsA.
sn-Glycerol 3-phosphate <=> Glycerone phosphate. sn-Glycerol 3-phosphate + FAD <=> Glycerone phosphate + FADH2 (R00848, EC 1.1.5.3). Catalysed by glycerol-3-phosphate dehydrogenase: glpD (KNP414_07837).
sn-Glycerol 3-phosphate => 1-Acyl-sn-glycerol 3-phosphate. Acyl phosphate + sn-Glycerol 3-phosphate <=> 1-Acyl-sn-glycerol 3-phosphate + Orthophosphate (R12241, EC 2.3.1.275). Catalysed by acyl phosphate:glycerol-3-phosphate acyltransferase: KNP414_02767.
Ethanolamine <=> Acetaldehyde. Ethanolamine <=> Acetaldehyde + Ammonia (R00749, EC 4.3.1.7). Catalysed by ethanolamine ammonia-lyase large subunit: eutB (KNP414_03483); ethanolamine ammonia-lyase small subunit: KNP414_03484; ethanolamine utilization protein EutA: KNP414_03482.
sn-Glycero-3-phosphoethanolamine => Ethanolamine + sn-Glycerol 3-phosphate. sn-Glycero-3-phosphoethanolamine + H2O <=> Ethanolamine + sn-Glycerol 3-phosphate (R01470, EC 3.1.4.46). Catalysed by glycerophosphoryl diester phosphodiesterase: KNP414_00654, KNP414_06040, KNP414_03803.
2-Acyl-sn-glycero-3-phosphoethanolamine => Phosphatidylethanolamine. Acyl-[acyl-carrier protein] + 2-Acyl-sn-glycero-3-phosphoethanolamine <=> Acyl-carrier protein + Phosphatidylethanolamine (R04864, EC 2.3.1.40). Catalysed by acyl-[acyl-carrier-protein]-phospholipid O-acyltransferase / long-chain-fatty-acid--[acyl-carrier-protein] ligase: KNP414_00510.
CDP-diacylglycerol => Phosphatidylglycerophosphate. CDP-diacylglycerol + sn-Glycerol 3-phosphate <=> CMP + Phosphatidylglycerophosphate (R01801, EC 2.7.8.5). Catalysed by CDP-diacylglycerol---glycerol-3-phosphate 3-phosphatidyltransferase: KNP414_05740.
CDP-diacylglycerol + Phosphatidylglycerol => Cardiolipin. Phosphatidylglycerol + CDP-diacylglycerol <=> Cardiolipin + CMP (R02030, EC 2.7.8.41). Catalysed by cardiolipin synthase (CMP-forming): KNP414_00079.
Phosphatidylglycerol => Cardiolipin. 2 Phosphatidylglycerol <=> Cardiolipin + Glycerol (R07390, EC 2.7.8.-). Catalysed by cardiolipin synthase A/B: ywnE (KNP414_03577), KNP414_07352, KNP414_07741.

## Modules complete in this genome
Phosphatidylcholine (PC) biosynthesis, PE => PC (M00091)
Phosphatidylethanolamine (PE) biosynthesis, PA => PS => PE (M00093)
